# Methylomonas sp. TEB

Carbohydrate-active enzymes of this genome, by CAZy family (locus or protein name [GenBank protein]).
Taxonomy ID: 3398229
Lineage: cellular organisms; Bacteria; Pseudomonadati; Pseudomonadota; Gammaproteobacteria; Methylococcales; Methylococcaceae; Methylomonas; unclassified Methylomonas
Glycoside Hydrolases (GH) in 29 proteins; GlycosylTransferases (GT) in 72 proteins; Polysaccharide Lyases (PL) in 3 proteins; Carbohydrate Esterases (CE) in 3 proteins; Carbohydrate-Binding Modules (CBM) in 6 proteins

GH3 (2): ACMXD4_09350 (NagZ) [XOL88319.1]; ACMXD4_14640 [XOL84962.1]
GH5 (2): ACMXD4_05310 [XOL87545.1]; ACMXD4_00365 [XOL86597.1]
GH13 (1): ACMXD4_05315 [XOL87546.1]
GH17 (2): ACMXD4_01880 [XOL86890.1]; ACMXD4_19220 [XOL85826.1]
GH17+GT2 (1): ACMXD4_20310 [XOL86037.1]
GH23 (6): ACMXD4_16970 [XOL85404.1]; ACMXD4_09975 [XOL88440.1]; ACMXD4_19520 [XOL85886.1]; ACMXD4_11445 (fragment) [XOL84349.1]; ACMXD4_20580 [XOL86090.1]; ACMXD4_03725 [XOL87241.1]
GH23+CBM50+CBM50+CBM50 (1): ACMXD4_08925 [XOL88239.1]
GH30 (1): ACMXD4_11760 [XOL84412.1]
GH57 (2): ACMXD4_18440 [XOL85683.1]; ACMXD4_18045 [XOL85604.1]
GH73 (1): ACMXD4_18815 (FlgJ) [XOL85748.1]
GH77 (1): ACMXD4_18435 (MalQ) [XOL85682.1]
GH103 (2): ACMXD4_03710 (MltB) [XOL87238.1]; ACMXD4_00955 (MltB) [XOL86711.1]
GH161 (1): ACMXD4_11755 [XOL84411.1]
GHnc (3): ACMXD4_02275 [XOL86968.1]; ACMXD4_20210 [XOL86018.1]; ACMXD4_12330 [XOL84522.1]
GT1 (6): ACMXD4_13760 [XOL84794.1]; ACMXD4_13745 [XOL84791.1]; ACMXD4_12555 [XOL84563.1]; ACMXD4_19825 [XOL88746.1]; ACMXD4_07895 [XOL88040.1]; ACMXD4_13800 [XOL84802.1]
GT2 (25): ACMXD4_04665 [XOL87419.1]; ACMXD4_08780 [XOL88214.1]; ACMXD4_09515 [XOL88352.1]; ACMXD4_15125 [XOL88726.1]; ACMXD4_02350 [XOL86983.1]; ACMXD4_15100 [XOL85052.1]; ACMXD4_20890 [XOL86149.1]; ACMXD4_04830 [XOL87449.1]; ACMXD4_07020 [XOL87869.1]; ACMXD4_15785 [XOL85183.1]; ACMXD4_20885 [XOL86148.1]; ACMXD4_09775 [XOL88402.1]; ACMXD4_08690 [XOL88196.1]; ACMXD4_09730 (PgaC) [XOL88393.1]; ACMXD4_15115 [XOL85055.1]; ACMXD4_15070 [XOL85046.1]; ACMXD4_03235 [XOL87148.1]; ACMXD4_05685 [XOL87617.1]; ACMXD4_08765 [XOL88211.1]; ACMXD4_08720 [XOL88202.1]; ACMXD4_08775 [XOL88213.1]; ACMXD4_02185 [XOL86950.1]; ACMXD4_11105 [XOL88656.1]; ACMXD4_04660 [XOL87418.1]; ACMXD4_04675 [XOL87421.1]
GT4 (17): ACMXD4_15120 [XOL85056.1]; ACMXD4_13795 [XOL84801.1]; ACMXD4_10315 [XOL88508.1]; ACMXD4_09765 (fragment) [XOL88400.1]; ACMXD4_14785 [XOL84991.1]; ACMXD4_15105 (fragment) [XOL85053.1]; ACMXD4_01540 [XOL86825.1]; ACMXD4_17520 (fragment) [XOL85501.1]; ACMXD4_17525 [XOL85502.1]; ACMXD4_03030 [XOL87110.1]; ACMXD4_09770 [XOL88401.1]; ACMXD4_15075 [XOL85047.1]; ACMXD4_01525 [XOL86823.1]; ACMXD4_04670 [XOL87420.1]; ACMXD4_05325 [XOL87548.1]; ACMXD4_15110 [XOL85054.1]; ACMXD4_17555 [XOL85508.1]
GT5 (1): ACMXD4_18455 (GlgA) [XOL85686.1]
GT9 (3): ACMXD4_19005 (WaaF) (fragment) [XOL88744.1]; ACMXD4_20870 [XOL86145.1]; ACMXD4_19010 (WaaC) [XOL85785.1]
GT11 (1): ACMXD4_09800 [XOL88407.1]
GT19 (1): ACMXD4_07700 (LpxB) [XOL88004.1]
GT25 (1): ACMXD4_20875 [XOL86146.1]
GT26 (2): ACMXD4_03015 [XOL87107.1]; ACMXD4_01560 [XOL86829.1]
GT28 (1): ACMXD4_21475 (MurG) [XOL86257.1]
GT30 (1): ACMXD4_16000 (WaaA) [XOL85223.1]
GT35 (1): ACMXD4_09005 [XOL88255.1]
GT51 (3): ACMXD4_21370 [XOL86238.1]; ACMXD4_01165 (MtgA) [XOL86752.1]; ACMXD4_16910 (MrcB) [XOL85392.1]
GT81 (1): ACMXD4_05295 [XOL87542.1]
GT119 (2): ACMXD4_03705 (RodA) [XOL87237.1]; ACMXD4_21470 (FtsW) [XOL86256.1]
GT121 (1): ACMXD4_20880 [XOL86147.1]
GTnc (4): ACMXD4_09840 [XOL88415.1]; ACMXD4_01535 [XOL86824.1]; ACMXD4_17560 [XOL85509.1]; ACMXD4_03035 [XOL87111.1]
PL12 (2): ACMXD4_13790 [XOL84800.1]; ACMXD4_13785 [XOL84799.1]
PLnc (1): ACMXD4_14725 [XOL84979.1]
CE4 (1): ACMXD4_15780 [XOL85182.1]
CE4+GH153 (1): ACMXD4_09725 (PgaB) [XOL88392.1]
CE11 (1): ACMXD4_21510 (LpxC) [XOL86263.1]
CBM48+GH13 (2): ACMXD4_18450 (GlgB) [XOL85685.1]; ACMXD4_18055 (GlgX) [XOL85606.1]
CBM50 (2): ACMXD4_05840 [XOL87648.1]; ACMXD4_16240 [XOL85270.1]
CBM51 (1): ACMXD4_17800 [XOL85557.1]